Carbamoyl phosphate degradation in Weissella muntiaci

Class: Metabolic intermediate metabolism. Proteins placed by automatic annotation (unreviewed entries).

Sub-pathway: CO(2) and NH(3) from carbamoyl phosphate
Step 1 of 1: carbamate kinase (EC 2.7.2.2). Genes: arcC (ESZ50_10145, A0A6C2C2H3)
  hydrogencarbonate + NH4(+) + ATP = carbamoyl phosphate + ADP + H2O + H(+) [RHEA:10152]
